Pathway: Pyruvate metabolism - Ancylobacter polymorphus
KEGG pathway apol00620
Organism: Ancylobacter polymorphus (Prokaryotes > Bacteria > Alphaproteobacteria > Ancylobacter)
Projected from a reference pathway through KEGG orthologs, so not all of it need apply to this organism.
Class: Metabolism > Carbohydrate metabolism

Pyruvate oxidation, pyruvate => acetyl-CoA (module M00307, complete in this genome)
(1) Pyruvate + Thiamin diphosphate => 2-(alpha-Hydroxyethyl)thiamine diphosphate. Pyruvate + Thiamin diphosphate <=> 2-(alpha-Hydroxyethyl)thiamine diphosphate + CO2 (R00014, EC 1.2.4.1). Catalysed by pyruvate dehydrogenase E1 component subunit alpha: pdhA (K9D25_15175); pyruvate dehydrogenase E1 component subunit beta: K9D25_15185; pyruvate dehydrogenase E1 component: K9D25_09005.
(2) 2-(alpha-Hydroxyethyl)thiamine diphosphate + Enzyme N6-(lipoyl)lysine <=> [Dihydrolipoyllysine-residue acetyltransferase] S-acetyldihydrolipoyllysine + Thiamin diphosphate (R03270, EC 1.2.4.1). Catalysed by pyruvate dehydrogenase E1 component subunit alpha: pdhA; pyruvate dehydrogenase E1 component subunit beta: K9D25_15185; pyruvate dehydrogenase E1 component: K9D25_09005.
(3) [Dihydrolipoyllysine-residue acetyltransferase] S-acetyldihydrolipoyllysine <=> Acetyl-CoA + Enzyme N6-(dihydrolipoyl)lysine. Acetyl-CoA + Enzyme N6-(dihydrolipoyl)lysine <=> CoA + [Dihydrolipoyllysine-residue acetyltransferase] S-acetyldihydrolipoyllysine (R02569, EC 2.3.1.12). Catalysed by pyruvate dehydrogenase E2 component (dihydrolipoyllysine-residue acetyltransferase): K9D25_15190, K9D25_17040.
Alternative to steps 1-3: Pyruvate => Acetyl-CoA. Pyruvate + CoA + NAD+ <=> Acetyl-CoA + CO2 + NADH + H+ (R00209, EC 1.2.1.104). Catalysed by pyruvate dehydrogenase E1 component subunit alpha: pdhA; pyruvate dehydrogenase E1 component subunit beta: K9D25_15185; pyruvate dehydrogenase E1 component: K9D25_09005; dihydrolipoyl dehydrogenase: lpdA (K9D25_08025), lpdA (K9D25_15195); pyruvate dehydrogenase E2 component (dihydrolipoyllysine-residue acetyltransferase): K9D25_15190, K9D25_17040.
(4) Enzyme N6-(dihydrolipoyl)lysine <=> Enzyme N6-(lipoyl)lysine. Enzyme N6-(dihydrolipoyl)lysine + NAD+ <=> Enzyme N6-(lipoyl)lysine + NADH + H+ (R07618, EC 1.8.1.4). Catalysed by dihydrolipoyl dehydrogenase: lpdA.

Phosphate acetyltransferase-acetate kinase pathway, acetyl-CoA => acetate (module M00579, complete in this genome)
(1) Acetyl-CoA <=> Acetyl phosphate. Acetyl-CoA + Orthophosphate <=> CoA + Acetyl phosphate (R00230, EC 2.3.1.8). Catalysed by phosphate acetyltransferase: K9D25_13810.
(2) Acetyl phosphate <=> Acetate. ATP + Acetate <=> ADP + Acetyl phosphate (R00315, EC 2.7.2.1). Catalysed by acetate kinase: K9D25_13805.

CAM (Crassulacean acid metabolism), dark (module M00168, complete in this genome)
(1) Phosphoenolpyruvate + CO2 => Oxaloacetate. Orthophosphate + Oxaloacetate <=> H2O + Phosphoenolpyruvate + CO2 (R00345, EC 4.1.1.31). Catalysed by phosphoenolpyruvate carboxylase: ppc (K9D25_12865).
(2) Oxaloacetate <=> (S)-Malate. (S)-Malate + NAD+ <=> Oxaloacetate + NADH + H+ (R00342, EC 1.1.1.37). Catalysed by malate dehydrogenase: mdh (K9D25_08040).

CAM (Crassulacean acid metabolism), light (module M00169, complete in this genome)
(1) (S)-Malate <=> Pyruvate + CO2. (S)-Malate + NADP+ <=> Pyruvate + CO2 + NADPH + H+ (R00216, EC 1.1.1.40). Catalysed by malate dehydrogenase (oxaloacetate-decarboxylating)(NADP+): K9D25_00225, K9D25_18565.
(2) Pyruvate <=> Phosphoenolpyruvate. ATP + Pyruvate + Orthophosphate <=> AMP + Phosphoenolpyruvate + Diphosphate (R00206, EC 2.7.9.1). Catalysed by pyruvate, orthophosphate dikinase: ppdK (K9D25_04800).

Further reactions
Phosphoenolpyruvate => Pyruvate. ATP + Pyruvate <=> ADP + Phosphoenolpyruvate (R00200, EC 2.7.1.40). Catalysed by pyruvate kinase: pyk (K9D25_09135), K9D25_10805.
Acetyl phosphate => Acetate. Acetyl phosphate + H2O <=> Acetate + Orthophosphate (R00317, EC 3.6.1.7). Catalysed by acylphosphatase: K9D25_17490.
Acetate <=> Acetyl adenylate. ATP + Acetate <=> Diphosphate + Acetyl adenylate (R00316, EC 6.2.1.1). Catalysed by acetyl-CoA synthetase: acs (K9D25_10595).
Acetyl adenylate <=> Acetyl-CoA. Acetyl adenylate + CoA <=> AMP + Acetyl-CoA (R00236, EC 6.2.1.1). Catalysed by acetyl-CoA synthetase: acs.
Acetyl-CoA => Acetoacetyl-CoA. 2 Acetyl-CoA <=> CoA + Acetoacetyl-CoA (R00238, EC 2.3.1.9). Catalysed by acetyl-CoA C-acetyltransferase: K9D25_00330, K9D25_10930, K9D25_21950.
Acetyl-CoA => (S)-Malate. (S)-Malate + CoA <=> Acetyl-CoA + H2O + Glyoxylate (R00472, EC 2.3.3.9). Catalysed by malate synthase: K9D25_19995, K9D25_21275.
Pyruvate => Oxaloacetate. ATP + Pyruvate + HCO3- <=> ADP + Orthophosphate + Oxaloacetate (R00344, EC 6.4.1.1). Catalysed by pyruvate carboxylase: pyc (K9D25_22195).
Pyruvate => Acetate. Pyruvate + Ubiquinone + H2O <=> Acetate + Ubiquinol + CO2 (R03145, EC 1.2.5.1). Catalysed by pyruvate dehydrogenase (quinone): poxB (K9D25_11515).
Acetyl-CoA => Malonyl-CoA. ATP + Acetyl-CoA + HCO3- <=> ADP + Orthophosphate + Malonyl-CoA (R00742, EC 6.4.1.2). Catalysed by acetyl-CoA carboxylase, biotin carboxylase subunit: accC (K9D25_18275); acetyl-CoA carboxylase carboxyl transferase subunit alpha: K9D25_10690; acetyl-CoA carboxylase carboxyl transferase subunit beta: accD (K9D25_05175); acetyl-CoA carboxylase biotin carboxyl carrier protein: accB (K9D25_18270).
Acetyl-CoA <=> Acetate. Acetyl-CoA + Propanoate <=> Acetate + Propanoyl-CoA (R00928, EC 2.8.3.1). Catalysed by propionate CoA-transferase: K9D25_01800.
Acetyl-CoA => alpha-Isopropylmalate. alpha-Isopropylmalate + CoA <=> Acetyl-CoA + 3-Methyl-2-oxobutanoic acid + H2O (R01213, EC 2.3.3.13). Catalysed by 2-isopropylmalate synthase: K9D25_13455.
(R)-Lactate => Pyruvate. (R)-Lactate + 2 Ferricytochrome c <=> Pyruvate + 2 Ferrocytochrome c + 2 H+ (R00197, EC 1.1.2.4). Catalysed by D-lactate dehydrogenase (cytochrome): K9D25_09335.
(R)-Lactate <=> Pyruvate. (R)-Lactate + NAD+ <=> Pyruvate + NADH + H+ (R00704, EC 1.1.1.28). Catalysed by D-lactate dehydrogenase: K9D25_23405.
Oxaloacetate <=> Phosphoenolpyruvate. ATP + Oxaloacetate <=> ADP + Phosphoenolpyruvate + CO2 (R00341, EC 4.1.1.49). Catalysed by phosphoenolpyruvate carboxykinase (ATP): K9D25_03740.
Phosphoenolpyruvate => Pyruvate. Nucleoside triphosphate + Pyruvate <=> NDP + Phosphoenolpyruvate (R02320, EC 2.7.1.40). Catalysed by pyruvate kinase: pyk, K9D25_10805.
(S)-Malate <=> Fumarate. (S)-Malate <=> Fumarate + H2O (R01082, EC 4.2.1.2). Catalysed by fumarate hydratase, class II: fumC (K9D25_09435).
(S)-Lactate <=> (R)-Lactate (R01450, EC 5.1.2.1). Catalysed by lactate racemase: larA (K9D25_07175).
Ethanol <=> Acetaldehyde. Ethanol + NADP+ <=> Acetaldehyde + NADPH + H+ (R00746, EC 1.1.1.2). Catalysed by alcohol dehydrogenase (NADP+): K9D25_21835.
Acetaldehyde <=> Acetate. Acetaldehyde + NAD+ + H2O <=> Acetate + NADH + H+ (R00710, EC 1.2.1.3). Catalysed by aldehyde dehydrogenase (NAD+): K9D25_00995, K9D25_01285, K9D25_21455, K9D25_22560, K9D25_22750; alcohol / (R,R)-butanediol / aldehyde dehydrogenase: K9D25_01360.
Acetaldehyde <=> Acetate. Acetaldehyde + NADP+ + H2O <=> Acetate + NADPH + H+ (R00711, EC 1.2.1.-). Catalysed by aldehyde dehydrogenase: K9D25_12945.
Ethanol <=> Acetaldehyde. Ethanol + NAD+ <=> Acetaldehyde + NADH + H+ (R00754, EC 1.1.1.1). Catalysed by S-(hydroxymethyl)glutathione dehydrogenase / alcohol dehydrogenase: K9D25_06515; alcohol dehydrogenase, propanol-preferring: K9D25_09095; alcohol / (R,R)-butanediol / aldehyde dehydrogenase: K9D25_01360.
(R)-S-Lactoylglutathione => (R)-Lactate. (R)-S-Lactoylglutathione + H2O <=> Glutathione + (R)-Lactate (R01736, EC 3.1.2.6). Catalysed by hydroxyacylglutathione hydrolase: gloB (K9D25_10955), K9D25_13380.
(R)-Lactaldehyde <=> Methylglyoxal. (R)-Lactaldehyde + NAD+ <=> Methylglyoxal + NADH + H+ (R02527, EC 1.1.1.79). Catalysed by glyoxylate/hydroxypyruvate reductase: K9D25_00070, K9D25_00950.
(R)-S-Lactoylglutathione <=> Methylglyoxal. (R)-S-Lactoylglutathione <=> Glutathione + Methylglyoxal (R02530, EC 4.4.1.5). Catalysed by lactoylglutathione lyase: K9D25_10880, K9D25_16615.
Ethanol <=> Acetaldehyde. Ethanol + 2 Ferricytochrome cL <=> Acetaldehyde + 2 Ferrocytochrome cL + 2 H+ (R09127, EC 1.1.2.7). Catalysed by methanol dehydrogenase (cytochrome c) subunit 1: K9D25_15345; methanol dehydrogenase (cytochrome c) subunit 2: K9D25_15360.

Other genes on the map
K9D25_20590: alpha-hydroxy-acid oxidizing protein [K29125; EC 1.1.5.15]

Modules complete in this genome
Phosphate acetyltransferase-acetate kinase pathway, acetyl-CoA => acetate (M00579)
CAM (Crassulacean acid metabolism), dark (M00168)
Pyruvate oxidation, pyruvate => acetyl-CoA (M00307)
CAM (Crassulacean acid metabolism), light (M00169)
